L-phenylalanine degradation in Pollutimonas subterranea

Class: Amino-acid degradation. Proteins placed by automatic annotation (unreviewed entries).

Sub-pathway: acetoacetate and fumarate from L-phenylalanine
Step 4 of 6: homogentisate 1,2-dioxygenase (EC 1.13.11.5). Genes: hmgA (CR159_10300, A0A2N4U4S1)
  homogentisate + O2 = 4-maleylacetoacetate + H(+) [RHEA:15449]

Not placed at a step:
Other members. Genes: fahA (CR159_10295, A0A2N4U4S7)
